Organism: Thermacetogenium phaeum DSM 12270, genome GCF_000305935.1 (Clostridia); 9 of 15 orthologous groups of one pathway present.

- AccA, Acetyl-CoA carboxylase alpha subunit (COG0825; EC 6.4.1.2): TPH_RS06860 (WP_015050466.1, 319 aa)
  hydrogencarbonate + acetyl-CoA + ATP = malonyl-CoA + ADP + phosphate + H(+)
- AccB, Biotin carboxyl carrier protein (COG0511): TPH_RS08175 (WP_015050723.1, 641 aa)
- AccD, Acetyl-CoA carboxylase beta subunit (COG0777; EC 6.4.1.2): TPH_RS06865 (WP_015050467.1, 287 aa)
  hydrogencarbonate + acetyl-CoA + ATP = malonyl-CoA + ADP + phosphate + H(+)
- FabD, Malonyl CoA-acyl carrier protein transacylase (COG0331; EC 2.3.1.39): TPH_RS06885 (WP_015050471.1, 311 aa)
  holo-[ACP] + malonyl-CoA = malonyl-[ACP] + CoA
- FabH, 3-oxoacyl-[acyl-carrier-protein] synthase III (COG0332; EC 2.3.1.41;EC 2.3.1.180): TPH_RS06895 (WP_015050473.1, 327 aa)
  a fatty acyl-[ACP] + malonyl-[ACP] + H(+) = a 3-oxoacyl-[ACP] + holo-[ACP] + CO2; malonyl-[ACP] + acetyl-CoA + H(+) = 3-oxobutanoyl-[ACP] + CO2 + CoA
- FabG, 3-oxoacyl-[acyl-carrier-protein] reductase (COG1028; EC 1.1.1.100): TPH_RS06880 (WP_015050470.1, 243 aa), TPH_RS13115 (WP_015051671.1, 249 aa)
  a (3R)-hydroxyacyl-[ACP] + NADP(+) = a 3-oxoacyl-[ACP] + NADPH + H(+)
- FabA, 3-hydroxymyristoyl/3-hydroxydecanoyl-[acyl carrier protein] dehydratase (COG0764; EC 4.2.1.59): TPH_RS06870 (WP_028990993.1, 145 aa)
  a (3R)-hydroxyacyl-[ACP] = a (2E)-enoyl-[ACP] + H2O
- FabB, 3-oxoacyl-[acyl-carrier-protein] synthase (COG0304; EC 2.3.1.41): TPH_RS06875 (WP_015050469.1, 414 aa)
  a fatty acyl-[ACP] + malonyl-[ACP] + H(+) = a 3-oxoacyl-[ACP] + holo-[ACP] + CO2
- AcpP, Acyl carrier protein (COG0236): TPH_RS05065 (WP_201764534.1, 74 aa)
Not found in this genome: AccC (COG0439), FabI (COG0623), PaaJ (COG0183), FadB (COG1250), CaiD (COG1024), CaiA (COG1960)

Pathway or system: Fatty acids biosynthesis.
